DUMP biosynthesis in Alloacidobacterium dinghuense

Class: Pyrimidine metabolism. Proteins placed by automatic annotation (unreviewed entries).

Sub-pathway: dUMP from dCTP (dUTP route)
Step 1 of 2: dCTP deaminase (EC 3.5.4.13). Genes: dcd (H7849_08885, A0A7G8BN82)
  dCTP + H2O + H(+) = dUTP + NH4(+) [RHEA:22680]
